Pathway: Methane metabolism - Actinomadura madurae
KEGG pathway amaz00680
Organism: Actinomadura madurae (Prokaryotes > Bacteria > Actinomycetota > Actinomadura)
The steps and any description are KEGG's general ones. This genome's genes are matched to them by orthology.
Class: Metabolism > Energy metabolism

Methane is metabolized principally by methanotrophs and methanogens in the global carbon cycle. Methanotrophs consume methane as the only source of carbon, while methanogens produce methane as a metabolic byproduct. Methylotrophs, which are microorganisms that can obtain energy for growth by oxidizing one-carbon compounds, such as methanol and methane, are situated between methanotrophs and methanogens. Methanogens can obtain energy for growth by converting a limited number of substrates to methane under anaerobic conditions. Three types of methanogenic pathways are known: CO2 to methane, methanol to methane, and acetate to methane. Methanogens use 2-mercaptoethanesulfonate (CoM; coenzyme M) as the terminal methyl carrier in methanogenesis and have four enzymes for CoM biosynthesis. Coenzyme B-Coenzyme M heterodisulfide reductase (Hdr), requiring for the final reaction steps of methanogenic pathway, is divided into two types: cytoplasmic HdrABC in most methanogens and membrane-bound HdrED in Methanosarcina species. In methanotrophs and methyltrophs methane is oxidized to form formaldehyde, which is at the diverging point for further oxidation to CO2 for energy source and assimilation for biosynthesis. There are three pathways that convert formaldehyde to C2 or C3 compounds: serine pathway, ribulose monophosphate pathway, and xylulose monophosphate pathway. The first two pathways are found in prokaryotes and the third is found in yeast. As a special case of methylotrophs, various amines can be used as carbon sources in trimethylamine metabolism.

[Serine biosynthesis, glycerate-3P => serine (module M00020, complete in this genome)]
(1) 3-Phospho-D-glycerate => 3-Phosphonooxypyruvate. 3-Phospho-D-glycerate + NAD+ <=> 3-Phosphonooxypyruvate + NADH + H+ (R01513, EC 1.1.1.95). Catalysed by D-3-phosphoglycerate dehydrogenase / 2-oxoglutarate reductase: serA (LUW76_38855), LUW76_45285, LUW76_04800, LUW76_34725.
(2) 3-Phosphonooxypyruvate => O-Phospho-L-serine. O-Phospho-L-serine + 2-Oxoglutarate <=> 3-Phosphonooxypyruvate + L-Glutamate (R04173, EC 2.6.1.52). Catalysed by phosphoserine aminotransferase: serC (LUW76_32685).
(3) O-Phospho-L-serine => L-Serine. O-Phospho-L-serine + H2O <=> L-Serine + Orthophosphate (R00582, EC 3.1.3.3). Catalysed by phosphoserine phosphatase: LUW76_02935, serB (LUW76_28050).

[Formaldehyde assimilation, ribulose monophosphate pathway (module M00345, partly present)]
(1) D-Ribulose 5-phosphate + Formaldehyde => D-arabino-Hex-3-ulose 6-phosphate. Reaction R05338. No gene is listed for this step.
(2) D-arabino-Hex-3-ulose 6-phosphate => D-Fructose 6-phosphate. Reaction R05339. No gene is listed for this step.
(3) D-Fructose 6-phosphate => D-Fructose 1,6-bisphosphate. ATP + D-Fructose 6-phosphate <=> ADP + D-Fructose 1,6-bisphosphate (R00756, EC 2.7.1.11). Catalysed by ATP-dependent phosphofructokinase / diphosphate-dependent phosphofructokinase: LUW76_41820.
(4) D-Fructose 1,6-bisphosphate <=> D-Glyceraldehyde 3-phosphate. D-Fructose 1,6-bisphosphate <=> Glycerone phosphate + D-Glyceraldehyde 3-phosphate (R01068, EC 4.1.2.13). Catalysed by fructose-bisphosphate aldolase, class II: LUW76_06855, fbaA (LUW76_24720).

[Further reactions]
* Glycine => L-Serine. 5,10-Methylenetetrahydrofolate + Glycine + H2O <=> Tetrahydrofolate + L-Serine (R00945, EC 2.1.2.1). Catalysed by glycine hydroxymethyltransferase: LUW76_04460, LUW76_35425.
* 2-Phospho-D-glycerate <=> Phosphoenolpyruvate. 2-Phospho-D-glycerate <=> Phosphoenolpyruvate + H2O (R00658, EC 4.2.1.11). Catalysed by enolase 1/2/3: eno (LUW76_16690).
* Phosphoenolpyruvate => Oxaloacetate. Orthophosphate + Oxaloacetate <=> H2O + Phosphoenolpyruvate + CO2 (R00345, EC 4.1.1.31). Catalysed by phosphoenolpyruvate carboxylase: LUW76_18545.
* Oxaloacetate => (S)-Malate. (S)-Malate + NAD+ <=> Oxaloacetate + NADH + H+ (R00342, EC 1.1.1.37). Catalysed by malate dehydrogenase: LUW76_18990.
* 5,10-Methylenetetrahydromethanopterin => 5-Methyl-5,6,7,8-tetrahydromethanopterin. 5,10-Methylenetetrahydromethanopterin + Reduced coenzyme F420 <=> 5-Methyl-5,6,7,8-tetrahydromethanopterin + Coenzyme F420 (R04464, EC 1.5.98.2). Catalysed by 5,10-methylenetetrahydromethanopterin reductase: LUW76_45520, LUW76_46175, LUW76_20480, LUW76_21410.
* Coenzyme M 7-mercaptoheptanoylthreonine-phosphate heterodisulfide => Coenzyme B + Coenzyme M. Coenzyme M 7-mercaptoheptanoylthreonine-phosphate heterodisulfide + Dihydromethanophenazine <=> Coenzyme B + Coenzyme M + Methanophenazine (R04540, EC 1.8.98.1). Catalysed by heterodisulfide reductase subunit D: LUW76_46150.
* Acetate <=> Acetyl-CoA. ATP + Acetate + CoA <=> AMP + Diphosphate + Acetyl-CoA (R00235, EC 6.2.1.1). Catalysed by acetyl-CoA synthetase: LUW76_25775, LUW76_28580.
* 5-Amino-6-(1-D-ribitylamino)uracil => 5-Amino-5-(4-hydroxybenzyl)-6-(D-ribitylimino)-5,6-dihydrouracil. 5-Amino-6-(1-D-ribitylamino)uracil + L-Tyrosine + S-Adenosyl-L-methionine <=> 5-Amino-5-(4-hydroxybenzyl)-6-(D-ribitylimino)-5,6-dihydrouracil + Iminoglycine + L-Methionine + 5'-Deoxyadenosine (R12161, EC 2.5.1.147). Catalysed by FO synthase: LUW76_18155.
* 5-Amino-5-(4-hydroxybenzyl)-6-(D-ribitylimino)-5,6-dihydrouracil => 7,8-Didemethyl-8-hydroxy-5-deazariboflavin. 5-Amino-5-(4-hydroxybenzyl)-6-(D-ribitylimino)-5,6-dihydrouracil + S-Adenosyl-L-methionine <=> 7,8-Didemethyl-8-hydroxy-5-deazariboflavin + Ammonia + L-Methionine + 5'-Deoxyadenosine (R12162, EC 4.3.1.32). Catalysed by FO synthase: LUW76_18155.
* (2S)-Lactyl-2-diphospho-5'-guanosine + 7,8-Didemethyl-8-hydroxy-5-deazariboflavin => Coenzyme F420-0. 7,8-Didemethyl-8-hydroxy-5-deazariboflavin + (2S)-Lactyl-2-diphospho-5'-guanosine <=> Coenzyme F420-0 + GMP (R09398, EC 2.7.8.28). Catalysed by LPPG:FO 2-phospho-L-lactate transferase: cofD (LUW76_18145).
* Coenzyme F420-0 => Coenzyme F420-1. Coenzyme F420-0 + GTP + L-Glutamate <=> Coenzyme F420-1 + GDP + Orthophosphate (R09399, EC 6.3.2.31). Catalysed by dehydro coenzyme F420 reductase / coenzyme F420-0:L-glutamate ligase / coenzyme F420-1:gamma-L-glutamate ligase: LUW76_18150.
* Coenzyme F420-1 => Coenzyme F420. Coenzyme F420-1 + GTP + L-Glutamate <=> Coenzyme F420 + GDP + Orthophosphate (R09400, EC 6.3.2.34). Catalysed by dehydro coenzyme F420 reductase / coenzyme F420-0:L-glutamate ligase / coenzyme F420-1:gamma-L-glutamate ligase: LUW76_18150.
* (2R)-3-Sulfolactate => 3-Sulfopyruvate. (2R)-3-Sulfolactate + NAD+ <=> 3-Sulfopyruvate + NADH + H+ (R07136, EC 1.1.1.37). Catalysed by malate dehydrogenase: LUW76_18990.
* 3-Sulfopyruvate => Sulfoacetaldehyde. 3-Sulfopyruvate <=> Sulfoacetaldehyde + CO2 (R05774, EC 4.1.1.79). Catalysed by sulfopyruvate decarboxylase subunit alpha: LUW76_21115; sulfopyruvate decarboxylase subunit beta: LUW76_21110.
* D-Fructose 1,6-bisphosphate => D-Fructose 6-phosphate. D-Fructose 1,6-bisphosphate + H2O <=> D-Fructose 6-phosphate + Orthophosphate (R00762, EC 3.1.3.11). Catalysed by fructose-1,6-bisphosphatase II: glpX (LUW76_16425).
* L-Serine => 5,10-Methylenetetrahydromethanopterin. L-Serine + 5,6,7,8-Tetrahydromethanopterin <=> 5,10-Methylenetetrahydromethanopterin + Glycine + H2O (R09099, EC 2.1.2.1). Catalysed by glycine hydroxymethyltransferase: LUW76_04460, LUW76_35425.
* 2-Phospho-D-glycerate <=> 3-Phospho-D-glycerate (R01518, EC 5.4.2.11). Catalysed by 2,3-bisphosphoglycerate-dependent phosphoglycerate mutase: LUW76_32250.
* Enolpyruvoyl-2-diphospho-5'-guanosine + 7,8-Didemethyl-8-hydroxy-5-deazariboflavin => Dehydro coenzyme F420-0. Enolpyruvoyl-2-diphospho-5'-guanosine + 7,8-Didemethyl-8-hydroxy-5-deazariboflavin <=> GMP + Dehydro coenzyme F420-0 (R12648, EC 2.7.8.28). Catalysed by LPPG:FO 2-phospho-L-lactate transferase: cofD.
* Dehydro coenzyme F420-0 => Coenzyme F420-0. Coenzyme F420-0 + FMN <=> Dehydro coenzyme F420-0 + Reduced FMN (R12720, EC 1.3.8.17). Catalysed by dehydro coenzyme F420 reductase / coenzyme F420-0:L-glutamate ligase / coenzyme F420-1:gamma-L-glutamate ligase: LUW76_18150.
* Formate => CO2. Formate + NAD+ <=> H+ + CO2 + NADH (R00519, EC 1.17.1.9). Catalysed by formate dehydrogenase major subunit: LUW76_13175; formate dehydrogenase iron-sulfur subunit: LUW76_07015.
* Formaldehyde => Formate. Formaldehyde + NAD+ + H2O <=> Formate + NADH + H+ (R00604, EC 1.2.1.46). Catalysed by glutathione-independent formaldehyde dehydrogenase: fdhA (LUW76_43570).

[Compounds on the reference map, across all species]
CO2; Pyruvate; Acetyl-CoA; Acetate; Oxaloacetate; Glycine; Glyoxylate; Formate; L-Serine; Formaldehyde; Phosphoenolpyruvate; L-Tyrosine; D-Fructose 6-phosphate; Tetrahydrofolate; Glycerone phosphate; D-Glyceraldehyde 3-phosphate; Methanol; 5,10-Methylenetetrahydrofolate; (S)-Malate; Hydroxypyruvate; Glycerone; 3-Phospho-D-glycerate; D-Ribulose 5-phosphate; Methylamine; Acetyl phosphate; D-Xylulose 5-phosphate; CO; D-Glycerate; 2-Oxoadipate; D-Fructose 1,6-bisphosphate; Tyramine; Dimethylamine; Trimethylamine; Sulfoacetaldehyde; 2-Phospho-D-glycerate; Methanofuran; Coenzyme F420; Formylmethanofuran; O-Phospho-L-serine; S-Formylglutathione; N-Methyl-L-glutamate; Reduced coenzyme F420; Trimethylamine N-oxide; 5,6,7,8-Tetrahydromethanopterin; 5-Formyl-5,6,7,8-tetrahydromethanopterin; Methane; 3-Phosphonooxypyruvate; Coenzyme M; 2-(Methylthio)ethanesulfonate; 5,10-Methenyltetrahydromethanopterin; L-Malyl-CoA; 5,10-Methylenetetrahydromethanopterin; 5-Methyl-5,6,7,8-tetrahydromethanopterin; Coenzyme B; 5-Amino-6-(1-D-ribitylamino)uracil; Coenzyme M 7-mercaptoheptanoylthreonine-phosphate heterodisulfide; 3-Sulfopyruvate; D-arabino-Hex-3-ulose 6-phosphate; (2R)-O-Phospho-3-sulfolactate; (2R)-3-Sulfolactate; S-(Hydroxymethyl)glutathione; (R)-(Homo)2-citrate; 2-Oxopimelate; 2-Oxosuberate; 7-Oxoheptanoic acid; 7-Mercaptoheptanoic acid; 7-Mercaptoheptanoylthreonine; (-)-threo-Iso(homo)2-citrate; (R)-(Homo)3-citrate; (-)-threo-Iso(homo)3-citrate; 5-Methyl-H4SPT; Tetrahydrosarcinapterin; Coenzyme F420-3; Coenzyme F420-1; Coenzyme F420-0; 7,8-Didemethyl-8-hydroxy-5-deazariboflavin; (2S)-Lactyl-2-diphospho-5'-guanosine; (2S)-2-Phospholactate; cis-(Homo)2-aconitate; cis-(Homo)3-aconitate; gamma-Glutamyltyramine; (5-Formylfuran-3-yl)methyl phosphate; [5-(Aminomethyl)furan-3-yl]methyl phosphate; [5-(Aminomethyl)furan-3-yl]methyl diphosphate; (4-{4-[2-(gamma-L-Glutamylamino)ethyl]phenoxymethyl}furan-2-yl)methanamine; 5-Amino-5-(4-hydroxybenzyl)-6-(D-ribitylimino)-5,6-dihydrouracil; Dehydro coenzyme F420-0; Enolpyruvoyl-2-diphospho-5'-guanosine

[Modules complete in this genome]
* Serine biosynthesis, glycerate-3P => serine (M00020)

[Related pathways]
* Glycolysis / Gluconeogenesis; Pentose phosphate pathway; Glycine, serine and threonine metabolism; Lysine biosynthesis; Glyoxylate and dicarboxylate metabolism; Other carbon fixation pathways; Riboflavin metabolism; Folate biosynthesis; Nitrogen metabolism; Sulfur metabolism
